ecModel_batch_curated (Yeast-Species-GEMs, ec_Schizosaccharomyces_pombe_GEM): Reactions with no subsystem (part 2 of 20)
Organism: Schizosaccharomyces pombe
3791 reactions and 848 genes.

204. L-alanine transport (reversible) (r_1183_REV)
   H+ [cytoplasm] + L-alanine [cytoplasm] => H+ [extracellular] + L-alanine [extracellular]
   Genes: YI26_SCHPO or ISP5_SCHPO or PUT4_SCHPO or YCV4_SCHPO or AAT1_SCHPO or CAT1_SCHPO or YH81_SCHPO or YHE1_SCHPO or MEU22_SCHPO or CAT1_SCHPO

205. L-alanine transport (r_1183)
   H+ [extracellular] + L-alanine [extracellular] => H+ [cytoplasm] + L-alanine [cytoplasm]
   Genes: YI26_SCHPO or ISP5_SCHPO or PUT4_SCHPO or YCV4_SCHPO or AAT1_SCHPO or CAT1_SCHPO or YH81_SCHPO or YHE1_SCHPO or MEU22_SCHPO or CAT1_SCHPO

206. alanine racemase (arm) (arm_r_4775)
   L-alanine => pmet_r_4775  (cytoplasm)
   Genes: ALR2_SCHPO or ALR1_SCHPO

207. alanine racemase (No1) (r_4775No1)
   pmet_r_4775 + 1.812e-07 prot_Q9P5N3 => D-alanine  (cytoplasm)
   Genes: ALR2_SCHPO

208. alanine racemase (reversible) (arm) (arm_r_4775_REV)
   D-alanine => pmet_r_4775_REV  (cytoplasm)
   Genes: ALR2_SCHPO or ALR1_SCHPO

209. alanine racemase (reversible) (No1) (r_4775_REVNo1)
   2.7313e-07 prot_Q9P5N3 + pmet_r_4775_REV => L-alanine  (cytoplasm)
   Genes: ALR2_SCHPO

210. 4-aminobutanoate:pyruvate aminotransferase (reversible) (No1) (r_4926_REVNo1)
   L-alanine + succinic semialdehyde + 1.9757e-06 prot_O94562 => gamma-aminobutyrate + pyruvate  (cytoplasm)
   Genes: YGD3_SCHPO

211. pyruvate transport (r_2034)
   H+ [cytoplasm] + pyruvate [cytoplasm] => H+ [mitochondrion] + pyruvate [mitochondrion]
   Genes: MPC1_SCHPO and MPC2_SCHPO

212. D-lactate/pyruvate antiport (r_1138)
   (R)-lactate [cytoplasm] + pyruvate [mitochondrion] => (R)-lactate [mitochondrion] + pyruvate [cytoplasm]

213. D-lactate/pyruvate antiport (reversible) (r_1138_REV)
   (R)-lactate [mitochondrion] + pyruvate [cytoplasm] => (R)-lactate [cytoplasm] + pyruvate [mitochondrion]

214. D-lactate transport (r_1137)
   (R)-lactate [cytoplasm] + H+ [cytoplasm] => (R)-lactate [mitochondrion] + H+ [mitochondrion]

215. (R)-lactate hydro-lyase (arm) (arm_r_4236)
   (R)-lactate + H+ => pmet_r_4236  (cytoplasm)
   Genes: HSP33_SCHPO or HSP32_SCHPO or HSP31_SCHPO

216. (R)-lactate hydro-lyase (No1) (r_4236No1)
   pmet_r_4236 + 0.00019425 prot_O43084 => H2O + methylglyoxal  (cytoplasm)
   Genes: HSP33_SCHPO

217. (R)-lactate hydro-lyase (No1) (r_4843No1)
   H2O + methylglyoxal + 0.00019425 prot_Q09918 => (R)-lactate + H+  (cytoplasm)
   Genes: HSP35_SCHPO

218. (R)-lactate hydro-lyase (reversible) (arm) (arm_r_4236_REV)
   H2O + methylglyoxal => pmet_r_4236_REV  (cytoplasm)
   Genes: HSP33_SCHPO or HSP32_SCHPO or HSP31_SCHPO

219. (R)-lactate hydro-lyase (reversible) (No1) (r_4236_REVNo1)
   0.00019425 prot_O43084 + pmet_r_4236_REV => (R)-lactate + H+  (cytoplasm)
   Genes: HSP33_SCHPO

220. (R)-lactate hydro-lyase (reversible) (No2) (r_4236_REVNo2)
   0.00019425 prot_Q09675 + pmet_r_4236_REV => (R)-lactate + H+  (cytoplasm)
   Genes: HSP32_SCHPO

221. (R)-lactate hydro-lyase (reversible) (No3) (r_4236_REVNo3)
   0.00019425 prot_O74914 + pmet_r_4236_REV => (R)-lactate + H+  (cytoplasm)
   Genes: HSP31_SCHPO

222. Lactaldehyde:D+ 1-oxidoreductase (reversible) (No1) (r_5077_REVNo1)
   H+ + methylglyoxal + NADH + 4.4803e-06 prot_O13702 => (S)-lactaldehyde + NAD  (cytoplasm)
   Genes: GLD1_SCHPO

223. lactaldehyde dehydrogenase (No1) (r_0696No1)
   (S)-lactaldehyde + H2O + NAD + 2.6773e-06 prot_Q9UT59 => (S)-lactate + 2 H+ + NADH  (cytoplasm)
   Genes: YKJ7_SCHPO

224. (S)-lactate:oxygen 2-oxidoreductase (decarboxylating) (No1) (r_4686No1)
   (S)-lactate + oxygen + 1.4077e-06 prot_Q9HDX2 => acetate + carbon dioxide + H2O  (cytoplasm)
   Genes: YKN3_SCHPO

225. acetate transport (r_1106)
   acetate [cytoplasm] => acetate [extracellular]
   Genes: MUG86_SCHPO

226. acetate transport (reversible) (r_1106_REV)
   acetate [extracellular] => acetate [cytoplasm]
   Genes: MUG86_SCHPO

227. acetate transport (r_1635)
   acetate [cytoplasm] => acetate [nucleus]

228. acetate transport (reversible) (r_1635_REV)
   acetate [nucleus] => acetate [cytoplasm]

229. Carboxylic ester hydrolases (r_4569), EC 3.1.1.-, 3.1.1.2
   acetate + H+ + Hydroquinone => H2O + 4-hydroxyphenyl acetate  (cytoplasm)
   Note: NOTES: metabolites observed in metabolomics data (PR #156)

230. acetate transport (r_4602)
   acetate [cytoplasm] => acetate [endoplasmic reticulum]
   Note: NOTES: added after Gapfilling (PR #185); MNXR95431

231. acetate transport (reversible) (r_4602_REV)
   acetate [endoplasmic reticulum] => acetate [cytoplasm]
   Note: NOTES: added after Gapfilling (PR #185); MNXR95431

232. N-Acyl-Aliphatic-L-Amino Acid Amidohydrolase (reversible) (r_4397_REV), EC 3.5.1.14
   acetate + L-methionine => H2O + N(alpha)-acetyl-L-methionine  (cytoplasm)
   Note: NOTES: added after the Biolog update (PR #149); bigg:RE2640C;N(alpha)-acetyl-L-methionine_S Source

233. N-Acyl-Aliphatic-L-Amino Acid Amidohydrolase (r_4397), EC 3.5.1.14
   H2O + N(alpha)-acetyl-L-methionine => acetate + L-methionine  (cytoplasm)
   Note: NOTES: added after the Biolog update (PR #149); bigg:RE2640C;N(alpha)-acetyl-L-methionine_S Source

234. N2-Acetyl-L-ornithine amidohydrolase (reversible) (r_4732_REV), EC 3.5.1.14, 3.5.1.16
   acetate + ornithine => H2O + N(2)-acetyl-L-ornithine  (cytoplasm)
   Genes: YJ75_SCHPO

235. N2-Acetyl-L-ornithine amidohydrolase (r_4732), EC 3.5.1.14, 3.5.1.16
   H2O + N(2)-acetyl-L-ornithine => acetate + ornithine  (cytoplasm)
   Genes: YJ75_SCHPO

236. orntithine transport (reversible) (r_1238_REV)
   H+ [cytoplasm] + ornithine [cytoplasm] => H+ [extracellular] + ornithine [extracellular]
   Genes: YI26_SCHPO or ISP5_SCHPO or AAT1_SCHPO or CAT1_SCHPO or YH81_SCHPO or YHE1_SCHPO or MEU22_SCHPO or CAT1_SCHPO

237. orntithine transport (r_1238)
   H+ [extracellular] + ornithine [extracellular] => H+ [cytoplasm] + ornithine [cytoplasm]
   Genes: YI26_SCHPO or ISP5_SCHPO or AAT1_SCHPO or CAT1_SCHPO or YH81_SCHPO or YHE1_SCHPO or MEU22_SCHPO or CAT1_SCHPO

238. "L-ornithine,DPH:oxygen oxidoreductase (N5-hydroxylating)" (No1) (r_4994No1)
   NADPH + ornithine + oxygen + 0.00022222 prot_Q9P7T0 => H2O + NADP(+) + N(5)-hydroxy-L-ornithine  (cytoplasm)
   Genes: SIDA_SCHPO

239. L-methionine transport, vacuoluar (r_4440)
   L-methionine [cytoplasm] => L-methionine [vacuole]
   Note: NOTES: added after the Biolog update (PR #149); L-methionine_N Source

240. L-methionine transport, vacuoluar (reversible) (r_4440_REV)
   L-methionine [vacuole] => L-methionine [cytoplasm]
   Note: NOTES: added after the Biolog update (PR #149); L-methionine_N Source

241. L-methionine transport (reversible) (r_1214_REV)
   H+ [cytoplasm] + L-methionine [cytoplasm] => H+ [extracellular] + L-methionine [extracellular]
   Genes: YI26_SCHPO or ISP5_SCHPO or AAT1_SCHPO or CAT1_SCHPO or YH81_SCHPO or YHE1_SCHPO or MEU22_SCHPO or CAT1_SCHPO

242. L-methionine transport (r_1214)
   H+ [extracellular] + L-methionine [extracellular] => H+ [cytoplasm] + L-methionine [cytoplasm]
   Genes: YI26_SCHPO or ISP5_SCHPO or AAT1_SCHPO or CAT1_SCHPO or YH81_SCHPO or YHE1_SCHPO or MEU22_SCHPO or CAT1_SCHPO

243. L-methionine:thioredoxin-disulfide S-oxidoreductase (No1) (r_4186No1)
   H2O + L-methionine + TRX1 disulphide + 0.0046296 prot_Q09859 => TRX1 + L-methionine (S)-S-oxide  (cytoplasm)
   Genes: MSRA_SCHPO

244. ribonucleoside-triphosphate reductase (ATP) (r_0970)
   ATP + TRX1 => dATP + H2O + TRX1 disulphide  (cytoplasm)
   Genes: TRX1_SCHPO

245. dATP deamination (r_1723)
   dATP + H+ + H2O => ammonium + dITP  (cytoplasm)

246. Inosine triphosphate pyrophosphatase (ITPase) (Inosine triphosphatase) (EC 3.6.1.9) (Hydroxylaminopurine sensitivity protein 1) (Non-canonical purine NTP pyrophosphatase) (Non-standard purine NTP pyrophosphatase) (Nucleoside-triphosphate diphosphatase) (Nucleoside-triphosphate pyrophosphatase) (NTPase) (No1) (r_4266No1)
   dATP + H2O + 6.1866e-07 prot_Q9UU89 => dAMP + diphosphate + H+  (cytoplasm)
   Genes: ITPA_SCHPO

247. DNA pseudoreaction (r_4050)
   0.0036 dAMP + 0.0024 dCMP + 0.0024 dGMP + 0.0036 dTMP => DNA  (cytoplasm)

248. deoxyadenylate kinase (No1) (r_1729No1)
   ATP + dAMP + 1.1111e-05 prot_Q9UU88 => ADP + dADP  (cytoplasm)
   Genes: KAD6_SCHPO

249. dADP transport (r_1720)
   dADP [cytoplasm] => dADP [nucleus]

250. dADP transport (reversible) (r_1720_REV)
   dADP [nucleus] => dADP [cytoplasm]

251. dADP deamination (r_1725)
   dADP + H+ + H2O => ammonium + dIDP  (cytoplasm)

252. deoxyadenylate kinase (reversible) (No1) (r_1729_REVNo1)
   ADP + dADP + 3.5476e-07 prot_Q9UU88 => ATP + dAMP  (cytoplasm)
   Genes: KAD6_SCHPO

253. Endopolyphosphatase (EC 3.6.1.10) (Deoxyadenosine triphosphate phosphohydrolase) (dATP phosphohydrolase) (EC 3.6.1.-) (Exopolyphosphatase) (EC 3.6.1.11) (Phosphate metabolism protein 5) (No1) (r_4335No1)
   dATP + H2O + 1.8057e-09 prot_Q9C1W8 => dADP + H+ + phosphate  (cytoplasm)
   Genes: PPN1_SCHPO

254. oxidized thioredoxin transport (r_1991)
   TRX1 disulphide [cytoplasm] => TRX1 disulphide [peroxisome]

255. oxidized thioredoxin transport (reversible) (r_1991_REV)
   TRX1 disulphide [peroxisome] => TRX1 disulphide [cytoplasm]

256. TRX1 disulphide transport (r_4612)
   TRX1 disulphide [cytoplasm] => TRX1 disulphide [nucleus]
   Note: NOTES: added after Gapfilling (PR #185); MNXR104921

257. TRX1 disulphide transport (reversible) (r_4612_REV)
   TRX1 disulphide [nucleus] => TRX1 disulphide [cytoplasm]
   Note: NOTES: added after Gapfilling (PR #185); MNXR104921

258. ribonucleoside-triphosphate reductase (CTP) (r_0971)
   CTP + TRX1 => dCTP + H2O + TRX1 disulphide  (cytoplasm)
   Genes: TRX1_SCHPO

259. ribonucleoside-triphosphate reductase (GTP) (r_0972)
   GTP + TRX1 => dGTP + H2O + TRX1 disulphide  (cytoplasm)
   Genes: TRX1_SCHPO

260. nucleoside-triphosphatase (dGTP) (r_1975)
   dGTP + H2O => dGDP + H+ + phosphate  (cytoplasm)

261. dGDP transport (r_1737)
   dGDP [cytoplasm] => dGDP [nucleus]

262. dGDP transport (reversible) (r_1737_REV)
   dGDP [nucleus] => dGDP [cytoplasm]

263. nucleoside-diphosphatase (dGDP) (r_1974)
   dGDP + H2O => dGMP + H+ + phosphate  (cytoplasm)

264. 2'-Deoxyguanosine 5'-triphosphate diphosphohydrolase (No1) (r_4267No1)
   dGTP + H2O + 6.1866e-07 prot_Q9UU89 => dGMP + diphosphate + H+  (cytoplasm)
   Genes: ITPA_SCHPO

265. ribonucleoside-triphosphate reductase (UTP) (r_0973)
   UTP + TRX1 => dUTP + H2O + TRX1 disulphide  (cytoplasm)
   Genes: TRX1_SCHPO

266. reduced thioredoxin transport (r_2037)
   TRX1 [cytoplasm] => TRX1 [peroxisome]

267. reduced thioredoxin transport (reversible) (r_2037_REV)
   TRX1 [peroxisome] => TRX1 [cytoplasm]

268. hydrogen peroxide reductase (thioredoxin) (No1) (r_0550No1)
   hydrogen peroxide + TRX1 + 2.9026e-07 prot_O14463 + 2.9026e-07 prot_O74887 => 2 H2O + TRX1 disulphide  (cytoplasm)
   Genes: TPX1_SCHPO and TRX1_SCHPO

269. L-methionine:thioredoxin-disulfide S-oxidoreductase (reversible) (No1) (r_4186_REVNo1)
   TRX1 + L-methionine (S)-S-oxide + 0.0046296 prot_Q09859 => H2O + L-methionine + TRX1 disulphide  (cytoplasm)
   Genes: MSRA_SCHPO

270. Methionine aminopeptidase 2 (MAP 2) (MetAP 2) (EC 3.4.11.18) (Peptidase M) (reversible) (arm) (arm_r_4156_REV)
   L-methionine + L-alanine => pmet_r_4156_REV  (vacuole)
   Genes: MAP2_SCHPO or MAP1_SCHPO

271. Methionine aminopeptidase 2 (MAP 2) (MetAP 2) (EC 3.4.11.18) (Peptidase M) (reversible) (No1) (r_4156_REVNo1)
   1.177e-05 prot_O60085 [cytoplasm] + pmet_r_4156_REV [vacuole] => H2O [vacuole] + Met-Ala [vacuole]
   Genes: MAP2_SCHPO

272. Met-Ala transport via proton symport (cytosol to vacuole) (reversible) (r_4449_REV)
   H+ [vacuole] + Met-Ala [vacuole] => H+ [cytoplasm] + Met-Ala [cytoplasm]
   Note: NOTES: added after the Biolog update (PR #149); Met-Ala_N Source

273. Met-Ala transport via proton symport (cytosol to vacuole) (r_4449)
   H+ [cytoplasm] + Met-Ala [cytoplasm] => H+ [vacuole] + Met-Ala [vacuole]
   Note: NOTES: added after the Biolog update (PR #149); Met-Ala_N Source

274. Methionine aminopeptidase 2 (MAP 2) (MetAP 2) (EC 3.4.11.18) (Peptidase M) (arm) (arm_r_4156)
   H2O + Met-Ala => pmet_r_4156  (vacuole)
   Genes: MAP2_SCHPO or MAP1_SCHPO

275. Methionine aminopeptidase 2 (MAP 2) (MetAP 2) (EC 3.4.11.18) (Peptidase M) (No1) (r_4156No1)
   pmet_r_4156 [vacuole] + 1.177e-05 prot_O60085 [cytoplasm] => L-methionine [vacuole] + L-alanine [vacuole]
   Genes: MAP2_SCHPO

276. Methionine aminopeptidase 2 (MAP 2) (MetAP 2) (EC 3.4.11.18) (Peptidase M) (No2) (r_4156No2)
   pmet_r_4156 [vacuole] + 1.177e-05 prot_O59730 [cytoplasm] => L-methionine [vacuole] + L-alanine [vacuole]
   Genes: MAP1_SCHPO

277. Met-Ala transport via proton symport (extracellular to cytosol) (reversible) (r_4448_REV)
   H+ [cytoplasm] + Met-Ala [cytoplasm] => H+ [extracellular] + Met-Ala [extracellular]
   Genes: YC7A_SCHPO or YGDF_SCHPO or PTR2_SCHPO
   Note: NOTES: added after the Biolog update (PR #149); Met-Ala_N Source

278. Met-Ala transport via proton symport (extracellular to cytosol) (r_4448)
   H+ [extracellular] + Met-Ala [extracellular] => H+ [cytoplasm] + Met-Ala [cytoplasm]
   Genes: YC7A_SCHPO or YGDF_SCHPO or PTR2_SCHPO
   Note: NOTES: added after the Biolog update (PR #149); Met-Ala_N Source

279. Methionine aminopeptidase 2 (MAP 2) (MetAP 2) (EC 3.4.11.18) (Peptidase M) (reversible) (No2) (r_4156_REVNo2)
   1.177e-05 prot_O59730 [cytoplasm] + pmet_r_4156_REV [vacuole] => H2O [vacuole] + Met-Ala [vacuole]
   Genes: MAP1_SCHPO

280. N-Acetylmethionine transport via proton symport (reversible) (r_4427_REV)
   H+ [cytoplasm] + N(alpha)-acetyl-L-methionine [cytoplasm] => H+ [extracellular] + N(alpha)-acetyl-L-methionine [extracellular]
   Note: NOTES: added after the Biolog update (PR #149); seed:rxn12570;N(alpha)-acetyl-L-methionine_S Source

281. N-Acetylmethionine transport via proton symport (r_4427)
   H+ [extracellular] + N(alpha)-acetyl-L-methionine [extracellular] => H+ [cytoplasm] + N(alpha)-acetyl-L-methionine [cytoplasm]
   Note: NOTES: added after the Biolog update (PR #149); seed:rxn12570;N(alpha)-acetyl-L-methionine_S Source

282. (S)-Lactate:D+ oxidoreductase (No1) (r_4753No1)
   (S)-lactate + NAD + 2.2529e-05 prot_Q9P7P7 => H+ + NADH + pyruvate  (cytoplasm)
   Genes: LDH_SCHPO

283. pyruvate:pyruvate acetaldehydetransferase (decarboxylating); (S)-2-acetolactate pyruvate-lyase (carboxylating) (r_4579), EC 2.2.1.6
   H+ + 2 pyruvate => carbon dioxide + (2S)-2-acetolactate  (cytoplasm)
   Note: NOTES: metabolites observed in metabolomics data (PR #156)

284. (R)-Lactate:D+ oxidoreductase (arm) (arm_r_4752)
   H+ + NADH + pyruvate => pmet_r_4752  (cytoplasm)
   Genes: DDH1_SCHPO or DDH2_SCHPO

285. (R)-Lactate:D+ oxidoreductase (No1) (r_4752No1)
   pmet_r_4752 + 8.9606e-07 prot_Q9P7P8 => (R)-lactate + NAD  (cytoplasm)
   Genes: DDH1_SCHPO

286. (R)-Lactate:D+ oxidoreductase (No2) (r_4752No2)
   pmet_r_4752 + 8.9606e-07 prot_Q9P7Q1 => (R)-lactate + NAD  (cytoplasm)
   Genes: DDH2_SCHPO

287. D-serine ammonia-lyase (reversible) (No1) (r_4248_REVNo1)
   ammonium + pyruvate + 1.634e-05 prot_Q9US35 => D-Serine  (cytoplasm)
   Genes: DSD1_SCHPO

288. D-O-Phosphoserine phosphohydrolase (reversible) (r_4407_REV), EC 3.1.3.3
   phosphate + D-Serine => H2O + O-phosphonatooxy-D-serine(2-)  (cytoplasm)
   Note: NOTES: added after the Biolog update (PR #149); rhea:24873;O-phosphonatooxy-D-serine(2-)_P Source

289. D-O-Phosphoserine phosphohydrolase (r_4407), EC 3.1.3.3
   H2O + O-phosphonatooxy-D-serine(2-) => phosphate + D-Serine  (cytoplasm)
   Note: NOTES: added after the Biolog update (PR #149); rhea:24873;O-phosphonatooxy-D-serine(2-)_P Source

290. D-serine ammonia-lyase (No1) (r_4248No1)
   D-Serine + 1.634e-05 prot_Q9US35 => ammonium + pyruvate  (cytoplasm)
   Genes: DSD1_SCHPO

291. (S)-Lactate:D+ oxidoreductase (reversible) (No1) (r_4753_REVNo1)
   H+ + NADH + pyruvate + 1.0046e-06 prot_Q9P7P7 => (S)-lactate + NAD  (cytoplasm)
   Genes: LDH_SCHPO

292. D-O-Phosphoserine transport in/out via proton symport (reversible) (r_4406_REV)
   H+ [cytoplasm] + O-phosphonatooxy-D-serine(2-) [cytoplasm] => H+ [extracellular] + O-phosphonatooxy-D-serine(2-) [extracellular]
   Note: NOTES: added after the Biolog update (PR #149); seed:rxn05639;O-phosphonatooxy-D-serine(2-)_P Source

293. D-O-Phosphoserine transport in/out via proton symport (r_4406)
   H+ [extracellular] + O-phosphonatooxy-D-serine(2-) [extracellular] => H+ [cytoplasm] + O-phosphonatooxy-D-serine(2-) [cytoplasm]
   Note: NOTES: added after the Biolog update (PR #149); seed:rxn05639;O-phosphonatooxy-D-serine(2-)_P Source

294. Lactaldehyde:D+ 1-oxidoreductase (No1) (r_5077No1)
   (S)-lactaldehyde + NAD + 4.4803e-06 prot_O13702 => H+ + methylglyoxal + NADH  (cytoplasm)
   Genes: GLD1_SCHPO

295. (R)-lactate hydro-lyase (No2) (r_4236No2)
   pmet_r_4236 + 0.00019425 prot_Q09675 => H2O + methylglyoxal  (cytoplasm)
   Genes: HSP32_SCHPO

296. (R)-lactate hydro-lyase (No3) (r_4236No3)
   pmet_r_4236 + 0.00019425 prot_O74914 => H2O + methylglyoxal  (cytoplasm)
   Genes: HSP31_SCHPO

297. alanine racemase (reversible) (No2) (r_4775_REVNo2)
   2.7313e-07 prot_O59828 + pmet_r_4775_REV => L-alanine  (cytoplasm)
   Genes: ALR1_SCHPO

298. alanine racemase (No2) (r_4775No2)
   pmet_r_4775 + 1.812e-07 prot_O59828 => D-alanine  (cytoplasm)
   Genes: ALR1_SCHPO

299. Deaminated glutathione amidase (dGSH amidase) (EC 3.5.1.-) (Nitrilase homolog 1) (reversible) (No1) (r_4260_REVNo1)
   2-oxoglutarate + L-cysteinylglycine + 2.073e-05 prot_O94660 => H2O + N-(4-oxoglutarate)-L-cysteinylglycine  (cytoplasm)
   Genes: NIT2_SCHPO

300. Deaminated glutathione amidase (dGSH amidase) (EC 3.5.1.-) (Nitrilase homolog 1) (No1) (r_4260No1)
   H2O + N-(4-oxoglutarate)-L-cysteinylglycine + 2.073e-05 prot_O94660 => 2-oxoglutarate + L-cysteinylglycine  (cytoplasm)
   Genes: NIT2_SCHPO

301. Monoamide of a dicarboxylic acid amidohydrolase (reversible) (No1) (r_4336_REVNo1)
   2-oxoglutarate + ammonium + 2.073e-05 prot_Q10166 => H2O + 2-Oxoglutaramate  (cytoplasm)
   Genes: YAUB_SCHPO

302. Monoamide of a dicarboxylic acid amidohydrolase (No1) (r_4336No1)
   H2O + 2-Oxoglutaramate + 1.5873e-05 prot_Q10166 => 2-oxoglutarate + ammonium  (cytoplasm)
   Genes: YAUB_SCHPO

303. L-cysteinylglycine transport (r_4623)
   H+ [cytoplasm] + L-cysteinylglycine [cytoplasm] => H+ [mitochondrion] + L-cysteinylglycine [mitochondrion]
   Note: NOTES: added after Gapfilling (PR #185); MNXR97002

304. L-cysteinylglycine transport (reversible) (r_4623_REV)
   H+ [mitochondrion] + L-cysteinylglycine [mitochondrion] => H+ [cytoplasm] + L-cysteinylglycine [cytoplasm]
   Note: NOTES: added after Gapfilling (PR #185); MNXR97002

305. L-cysteinylglycine dipeptidase (No1) (r_4214No1)
   H2O + L-cysteinylglycine + 8.3417e-09 prot_Q9P6I2 => L-cysteine + L-glycine  (cytoplasm)
   Genes: DUG1_SCHPO

306. thiazole phosphate synthesis (ribose 5-phosphate) (r_2070)
   H+ + L-cysteine + L-glycine + O-acetyl-L-homoserine + ribose-5-phosphate => 4-methyl-5-(2-phosphonooxyethyl)thiazole + acetate + ammonium + carbon dioxide + gamma-aminobutyrate + 3 H2O + pyruvate  (cytoplasm)

307. thiazole phosphate synthesis (xylulose 5-phosphate) (r_2071)
   D-xylulose 5-phosphate + H+ + L-cysteine + L-glycine + O-acetyl-L-homoserine => 4-methyl-5-(2-phosphonooxyethyl)thiazole + acetate + ammonium + carbon dioxide + gamma-aminobutyrate + 3 H2O + pyruvate  (cytoplasm)

308. L-cystine transport (reversible) (r_1192_REV)
   H+ [cytoplasm] + L-cysteine [cytoplasm] => H+ [extracellular] + L-cysteine [extracellular]
   Genes: YI26_SCHPO or ISP5_SCHPO or AAT1_SCHPO or CAT1_SCHPO or YH81_SCHPO or YHE1_SCHPO or MEU22_SCHPO or CAT1_SCHPO

309. L-cystine transport (r_1192)
   H+ [extracellular] + L-cysteine [extracellular] => H+ [cytoplasm] + L-cysteine [cytoplasm]
   Genes: YI26_SCHPO or ISP5_SCHPO or AAT1_SCHPO or CAT1_SCHPO or YH81_SCHPO or YHE1_SCHPO or MEU22_SCHPO or CAT1_SCHPO

310. "hercynine,L-cysteine:oxygen [S-(hercyn-2-yl)-L-cysteine S-oxide-forming]" (No1) (r_4727No1)
   L-cysteine + oxygen + hercynine + 0.00012237 prot_O94632 => H2O + S-(hercyn-2-yl)-L-cysteine S-oxide  (cytoplasm)
   Genes: EGT1_SCHPO

311. L-cysteinylglycine dipeptidase (reversible) (No1) (r_4214_REVNo1)
   L-cysteine + L-glycine + 8.3417e-09 prot_Q9P6I2 => H2O + L-cysteinylglycine  (cytoplasm)
   Genes: DUG1_SCHPO

312. MNXR97026 (r_4995), EC 3.6.3.21
   ATP [cytoplasm] + H2O [cytoplasm] + L-cysteine [extracellular] => ADP [cytoplasm] + H+ [cytoplasm] + L-cysteine [cytoplasm] + phosphate [cytoplasm]
   Genes: HMT1_SCHPO or MAM1_SCHPO or PMD1_SCHPO

313. glycine transport (r_1811)
   L-glycine [cytoplasm] => L-glycine [mitochondrion]
   Genes: YD1K_SCHPO

314. glycine transport (reversible) (r_1811_REV)
   L-glycine [mitochondrion] => L-glycine [cytoplasm]
   Genes: YD1K_SCHPO

315. Glycine transport (vacuole) (r_4483)
   H+ [cytoplasm] + L-glycine [cytoplasm] => H+ [vacuole] + L-glycine [vacuole]
   Note: NOTES: added after the Biolog update (PR #149); rhea:28899;L-glycine_N Source

316. Glycine transport (vacuole) (reversible) (r_4483_REV)
   H+ [vacuole] + L-glycine [vacuole] => H+ [cytoplasm] + L-glycine [cytoplasm]
   Note: NOTES: added after the Biolog update (PR #149); rhea:28899;L-glycine_N Source

317. glycine transport (reversible) (r_1173_REV)
   H+ [cytoplasm] + L-glycine [cytoplasm] => H+ [extracellular] + L-glycine [extracellular]
   Genes: YI26_SCHPO or ISP5_SCHPO or PUT4_SCHPO or YCV4_SCHPO or AAT1_SCHPO or CAT1_SCHPO or YH81_SCHPO or YHE1_SCHPO or MEU22_SCHPO or CAT1_SCHPO

318. glycine transport (r_1173)
   H+ [extracellular] + L-glycine [extracellular] => H+ [cytoplasm] + L-glycine [cytoplasm]
   Genes: YI26_SCHPO or ISP5_SCHPO or PUT4_SCHPO or YCV4_SCHPO or AAT1_SCHPO or CAT1_SCHPO or YH81_SCHPO or YHE1_SCHPO or MEU22_SCHPO or CAT1_SCHPO

319. Thiamine thiazole synthase (Thiazole biosynthetic enzyme) (No1) (r_4252No1)
   L-glycine + NAD + Sulfur donor + 1.8519e-05 prot_P40998 => 3 H2O + nicotinamide + ADP-5-ethyl-4-methylthiazole-2-carboxylate  (cytoplasm)
   Genes: THI4_SCHPO

320. nicotinamide diffusion (r_1966)
   nicotinamide [cytoplasm] => nicotinamide [nucleus]

321. nicotinamide diffusion (reversible) (r_1966_REV)
   nicotinamide [nucleus] => nicotinamide [cytoplasm]

322. nicotinamide N-methyltransferase (No1) (r_0782No1)
   nicotinamide + S-adenosyl-L-methionine + 3.9683e-05 prot_Q9UT28 => 1-methylnicotinamide + S-adenosyl-L-homocysteine  (cytoplasm)
   Genes: EFM7_SCHPO

323. S-adenosyl-L-homocysteine transport (r_2042)
   S-adenosyl-L-homocysteine [cytoplasm] => S-adenosyl-L-homocysteine [mitochondrion]

324. S-adenosyl-L-homocysteine transport (reversible) (r_2042_REV)
   S-adenosyl-L-homocysteine [mitochondrion] => S-adenosyl-L-homocysteine [cytoplasm]

325. S-adenosyl-L-homocysteine transport, cytoplasm-ER membrane (r_3548)
   S-adenosyl-L-homocysteine [cytoplasm] => S-adenosyl-L-homocysteine [endoplasmic reticulum membrane]

326. S-adenosyl-L-homocysteine transport, cytoplasm-ER membrane (reversible) (r_3548_REV)
   S-adenosyl-L-homocysteine [endoplasmic reticulum membrane] => S-adenosyl-L-homocysteine [cytoplasm]

327. S-Adenosyl-L-methionine:protein-C-terminal-S-farnesyl-L-cysteine O-methyltransferase (reversible) (No1) (r_4233_REVNo1)
   S-adenosyl-L-homocysteine + Protein C-terminal S-farnesyl-L-cysteine methyl ester + 0.00022222 prot_P87014 => S-adenosyl-L-methionine + Protein C-terminal S-farnesyl-L-cysteine  (cytoplasm)
   Genes: MAM4_SCHPO

328. S-adenosyl-L-methionine transport (r_1256)
   S-adenosyl-L-methionine [cytoplasm] => S-adenosyl-L-methionine [mitochondrion]
   Genes: YDE9_SCHPO

329. S-adenosyl-L-methionine transport (reversible) (r_1256_REV)
   S-adenosyl-L-methionine [mitochondrion] => S-adenosyl-L-methionine [cytoplasm]
   Genes: YDE9_SCHPO

330. cholestenol delta-isomerase, lumped reaction (r_1682)
   oxygen + S-adenosyl-L-methionine + zymosterol => ergosta-5,7,22,24(28)-tetraen-3beta-ol + H+ + 2 H2O + S-adenosyl-L-homocysteine  (cytoplasm)

331. ergosta-5,6,22,24,(28)-tetraen-3beta-ol transport (r_1754)
   ergosta-5,7,22,24(28)-tetraen-3beta-ol [cytoplasm] => ergosta-5,7,22,24(28)-tetraen-3beta-ol [endoplasmic reticulum]

332. ergosta-5,6,22,24,(28)-tetraen-3beta-ol transport (reversible) (r_1754_REV)
   ergosta-5,7,22,24(28)-tetraen-3beta-ol [endoplasmic reticulum] => ergosta-5,7,22,24(28)-tetraen-3beta-ol [cytoplasm]

333. ergosta-5,7,22,24(28)-tetraen-3beta-ol transport (reversible) (r_2139_REV)
   ergosta-5,7,22,24(28)-tetraen-3beta-ol [cytoplasm] => ergosta-5,7,22,24(28)-tetraen-3beta-ol [extracellular]

334. ergosta-5,7,22,24(28)-tetraen-3beta-ol transport (r_2139)
   ergosta-5,7,22,24(28)-tetraen-3beta-ol [extracellular] => ergosta-5,7,22,24(28)-tetraen-3beta-ol [cytoplasm]

335. S-adenosyl-L-methionine:carnosine N-methyltransferase (reversible) (No1) (r_4312_REVNo1)
   H+ + S-adenosyl-L-homocysteine + anserine + 0.0035613 prot_Q9Y7J3 => S-adenosyl-L-methionine + carnosine  (cytoplasm)
   Genes: CARME_SCHPO

336. S-adenosyl-L-methionine transport, cytoplasm-ER membrane (r_3547)
   S-adenosyl-L-methionine [cytoplasm] => S-adenosyl-L-methionine [endoplasmic reticulum membrane]

337. S-adenosyl-L-methionine transport, cytoplasm-ER membrane (reversible) (r_3547_REV)
   S-adenosyl-L-methionine [endoplasmic reticulum membrane] => S-adenosyl-L-methionine [cytoplasm]

338. S-adenosyl-L-methionine transport (r_4617)
   S-adenosyl-L-methionine [cytoplasm] => S-adenosyl-L-methionine [nucleus]
   Note: NOTES: added after Gapfilling (PR #185); MNXR95809

339. S-adenosyl-L-methionine transport (reversible) (r_4617_REV)
   S-adenosyl-L-methionine [nucleus] => S-adenosyl-L-methionine [cytoplasm]
   Note: NOTES: added after Gapfilling (PR #185); MNXR95809

340. diphthine synthase (No1) (r_0359No1)
   2-(3-amino-3-carboxypropyl)-L-histidine + S-adenosyl-L-methionine + 3.9683e-05 prot_O74898 => 2-[3-carboxy-3-(methylammonio)propyl]-L-histidine + H+ + S-adenosyl-L-homocysteine  (cytoplasm)
   Genes: DPH5_SCHPO

341. S-adenosyl-L-methionine:2-Hydroxyestrone O-methyltransferase (reversible) (arm) (arm_r_5092_REV)
   H+ + S-adenosyl-L-homocysteine + 2-methoxyestrone => pmet_r_5092_REV  (cytoplasm)
   Genes: COMT2_SCHPO or COMT1_SCHPO

342. S-adenosyl-L-methionine:2-Hydroxyestrone O-methyltransferase (reversible) (No1) (r_5092_REVNo1)
   2.8726e-05 prot_Q8NKC1 + pmet_r_5092_REV => S-adenosyl-L-methionine + 2-hydroxyestrone  (cytoplasm)
   Genes: COMT2_SCHPO

343. hnRNP arginine N-methyltransferase (No1) (r_0541No1)
   L-histidine + S-adenosyl-L-methionine + 3.9683e-05 prot_Q9URX7 => H+ + N(pros)-methyl-L-histidine + S-adenosyl-L-homocysteine  (cytoplasm)
   Genes: ANM1_SCHPO

344. R04764 (reversible) (arm) (arm_r_5093_REV)
   H+ + S-adenosyl-L-homocysteine + 2-methoxy-17beta-estradiol => pmet_r_5093_REV  (cytoplasm)
   Genes: COMT2_SCHPO or COMT1_SCHPO

345. R04764 (reversible) (No1) (r_5093_REVNo1)
   2.8726e-05 prot_Q8NKC1 + pmet_r_5093_REV => S-adenosyl-L-methionine + 2-hydroxy-17beta-estradiol  (cytoplasm)
   Genes: COMT2_SCHPO

346. S-Adenosyl-L-methionine:protein-C-terminal-S-farnesyl-L-cysteine O-methyltransferase (No1) (r_4233No1)
   S-adenosyl-L-methionine + Protein C-terminal S-farnesyl-L-cysteine + 0.00022222 prot_P87014 => S-adenosyl-L-homocysteine + Protein C-terminal S-farnesyl-L-cysteine methyl ester  (cytoplasm)
   Genes: MAM4_SCHPO

347. S-adenosyl-L-methionine:carnosine N-methyltransferase (No1) (r_4312No1)
   S-adenosyl-L-methionine + carnosine + 0.0035613 prot_Q9Y7J3 => H+ + S-adenosyl-L-homocysteine + anserine  (cytoplasm)
   Genes: CARME_SCHPO

348. S-Adenosyl-L-methionine:catechol O-methyltransferase (arm) (arm_r_4677)
   S-adenosyl-L-methionine + (R)-noradrenaline => pmet_r_4677  (cytoplasm)
   Genes: COMT2_SCHPO or COMT1_SCHPO

349. S-Adenosyl-L-methionine:catechol O-methyltransferase (No1) (r_4677No1)
   pmet_r_4677 + 2.8726e-05 prot_Q8NKC1 => H+ + S-adenosyl-L-homocysteine + L-Normetanephrine  (cytoplasm)
   Genes: COMT2_SCHPO

350. S-Adenosyl-L-methionine:catechol O-methyltransferase (No2) (r_4677No2)
   pmet_r_4677 + 2.8726e-05 prot_O42898 => H+ + S-adenosyl-L-homocysteine + L-Normetanephrine  (cytoplasm)
   Genes: COMT1_SCHPO

351. S-Adenosyl-L-methionine:catechol O-methyltransferase (arm) (arm_r_4678)
   S-adenosyl-L-methionine + (R)-adrenaline => pmet_r_4678  (cytoplasm)
   Genes: COMT2_SCHPO or COMT1_SCHPO

352. S-Adenosyl-L-methionine:catechol O-methyltransferase (No1) (r_4678No1)
   2.8726e-05 prot_Q8NKC1 + pmet_r_4678 => H+ + S-adenosyl-L-homocysteine + L-Metanephrine  (cytoplasm)
   Genes: COMT2_SCHPO

353. S-Adenosyl-L-methionine:catechol O-methyltransferase (No2) (r_4678No2)
   2.8726e-05 prot_O42898 + pmet_r_4678 => H+ + S-adenosyl-L-homocysteine + L-Metanephrine  (cytoplasm)
   Genes: COMT1_SCHPO

354. S-Adenosyl-L-methionine:catechol O-methyltransferase (arm) (arm_r_4679)
   S-adenosyl-L-methionine + dopamine => pmet_r_4679  (cytoplasm)
   Genes: COMT2_SCHPO or COMT1_SCHPO

355. S-Adenosyl-L-methionine:catechol O-methyltransferase (No1) (r_4679No1)
   0.001462 prot_Q8NKC1 + pmet_r_4679 => H+ + S-adenosyl-L-homocysteine + 3-methoxytyramine  (cytoplasm)
   Genes: COMT2_SCHPO

356. S-Adenosyl-L-methionine:catechol O-methyltransferase (No2) (r_4679No2)
   0.001462 prot_O42898 + pmet_r_4679 => H+ + S-adenosyl-L-homocysteine + 3-methoxytyramine  (cytoplasm)
   Genes: COMT1_SCHPO

357. S-Adenosyl-L-methionine:catechol O-methyltransferase (arm) (arm_r_4680)
   S-adenosyl-L-methionine + 3,4-dihydroxymandelic acid => pmet_r_4680  (cytoplasm)
   Genes: COMT2_SCHPO or COMT1_SCHPO

358. S-Adenosyl-L-methionine:catechol O-methyltransferase (No1) (r_4680No1)
   2.8726e-05 prot_Q8NKC1 + pmet_r_4680 => H+ + S-adenosyl-L-homocysteine + vanillylmandelic acid  (cytoplasm)
   Genes: COMT2_SCHPO

359. S-Adenosyl-L-methionine:catechol O-methyltransferase (No2) (r_4680No2)
   2.8726e-05 prot_O42898 + pmet_r_4680 => H+ + S-adenosyl-L-homocysteine + vanillylmandelic acid  (cytoplasm)
   Genes: COMT1_SCHPO

360. S-adenosyl-L-methionine:L-histidine Nalpha-methyltransferase (No1) (r_4726No1)
   L-histidine + 3 S-adenosyl-L-methionine + 0.00012237 prot_O94632 => 3 H+ + 3 S-adenosyl-L-homocysteine + hercynine  (cytoplasm)
   Genes: EGT1_SCHPO

361. S-adenosyl-L-methionine:2-Hydroxyestrone O-methyltransferase (arm) (arm_r_5092)
   S-adenosyl-L-methionine + 2-hydroxyestrone => pmet_r_5092  (cytoplasm)
   Genes: COMT2_SCHPO or COMT1_SCHPO

362. S-adenosyl-L-methionine:2-Hydroxyestrone O-methyltransferase (No1) (r_5092No1)
   2.8726e-05 prot_Q8NKC1 + pmet_r_5092 => H+ + S-adenosyl-L-homocysteine + 2-methoxyestrone  (cytoplasm)
   Genes: COMT2_SCHPO

363. S-adenosyl-L-methionine:2-Hydroxyestrone O-methyltransferase (No2) (r_5092No2)
   2.8726e-05 prot_O42898 + pmet_r_5092 => H+ + S-adenosyl-L-homocysteine + 2-methoxyestrone  (cytoplasm)
   Genes: COMT1_SCHPO

364. R04764 (arm) (arm_r_5093)
   S-adenosyl-L-methionine + 2-hydroxy-17beta-estradiol => pmet_r_5093  (cytoplasm)
   Genes: COMT2_SCHPO or COMT1_SCHPO

365. R04764 (No1) (r_5093No1)
   2.8726e-05 prot_Q8NKC1 + pmet_r_5093 => H+ + S-adenosyl-L-homocysteine + 2-methoxy-17beta-estradiol  (cytoplasm)
   Genes: COMT2_SCHPO

366. R04764 (No2) (r_5093No2)
   2.8726e-05 prot_O42898 + pmet_r_5093 => H+ + S-adenosyl-L-homocysteine + 2-methoxy-17beta-estradiol  (cytoplasm)
   Genes: COMT1_SCHPO

367. R04764 (reversible) (No2) (r_5093_REVNo2)
   2.8726e-05 prot_O42898 + pmet_r_5093_REV => S-adenosyl-L-methionine + 2-hydroxy-17beta-estradiol  (cytoplasm)
   Genes: COMT1_SCHPO

368. S-adenosyl-L-methionine:2-Hydroxyestrone O-methyltransferase (reversible) (No2) (r_5092_REVNo2)
   2.8726e-05 prot_O42898 + pmet_r_5092_REV => S-adenosyl-L-methionine + 2-hydroxyestrone  (cytoplasm)
   Genes: COMT1_SCHPO

369. S-Adenosyl-L-methionine:histone-L-lysine N6-methyltransferase (arm) (arm_r_4193)
   S-adenosyl-L-methionine + L-lysine-[histone] => pmet_r_4193  (nucleus)
   Genes: MSH1_SCHPO or SET2_SCHPO or SET1_SCHPO

370. S-Adenosyl-L-methionine:histone-L-lysine N6-methyltransferase (No1) (r_4193No1)
   pmet_r_4193 [nucleus] + 3.9683e-05 prot_O13921 [cytoplasm] => H+ [nucleus] + S-adenosyl-L-homocysteine [nucleus] + N6-methyl-L-lysine-[histone] [nucleus]
   Genes: MSH1_SCHPO

371. S-Adenosyl-L-methionine:histone-L-lysine N6-methyltransferase (reversible) (arm) (arm_r_4193_REV)
   H+ + S-adenosyl-L-homocysteine + N6-methyl-L-lysine-[histone] => pmet_r_4193_REV  (nucleus)
   Genes: MSH1_SCHPO or SET2_SCHPO or SET1_SCHPO

372. S-Adenosyl-L-methionine:histone-L-lysine N6-methyltransferase (reversible) (No1) (r_4193_REVNo1)
   0.10288 prot_O13921 [cytoplasm] + pmet_r_4193_REV [nucleus] => S-adenosyl-L-methionine [nucleus] + L-lysine-[histone] [nucleus]
   Genes: MSH1_SCHPO

373. S-Adenosyl-L-methionine:histone-L-lysine N6-methyltransferase (reversible) (No2) (r_4193_REVNo2)
   0.10288 prot_O14026 [cytoplasm] + pmet_r_4193_REV [nucleus] => S-adenosyl-L-methionine [nucleus] + L-lysine-[histone] [nucleus]
   Genes: SET2_SCHPO

374. S-Adenosyl-L-methionine:histone-L-lysine N6-methyltransferase (reversible) (No3) (r_4193_REVNo3)
   0.10288 prot_Q9Y7R4 [cytoplasm] + pmet_r_4193_REV [nucleus] => S-adenosyl-L-methionine [nucleus] + L-lysine-[histone] [nucleus]
   Genes: SET1_SCHPO

375. S-Adenosyl-L-methionine:histone-L-lysine N6-methyltransferase (No2) (r_4193No2)
   pmet_r_4193 [nucleus] + 3.9683e-05 prot_O14026 [cytoplasm] => H+ [nucleus] + S-adenosyl-L-homocysteine [nucleus] + N6-methyl-L-lysine-[histone] [nucleus]
   Genes: SET2_SCHPO

376. S-Adenosyl-L-methionine:histone-L-lysine N6-methyltransferase (No3) (r_4193No3)
   pmet_r_4193 [nucleus] + 3.9683e-05 prot_Q9Y7R4 [cytoplasm] => H+ [nucleus] + S-adenosyl-L-homocysteine [nucleus] + N6-methyl-L-lysine-[histone] [nucleus]
   Genes: SET1_SCHPO

377. protein N6-(octanoyl)lysine:sulfur sulfurtransferase (No1) (r_4323No1)
   2 S-adenosyl-L-methionine [mitochondrion] + Protein N6-(octanoyl)lysine [mitochondrion] + 2 Sulfur donor [mitochondrion] + 5.2312e-08 prot_O13642 [cytoplasm] => 2 L-methionine [mitochondrion] + Protein N6-(lipoyl)lysine [mitochondrion] + 2 5'-Deoxyadenosine [mitochondrion]
   Genes: LIPA_SCHPO

378. methionine transport (r_1935)
   L-methionine [mitochondrion] => L-methionine [cytoplasm]
   Genes: YI26_SCHPO or ISP5_SCHPO or AAT1_SCHPO or CAT1_SCHPO or YH81_SCHPO or YHE1_SCHPO or MEU22_SCHPO or CAT1_SCHPO

379. protein N6-(octanoyl)lysine:sulfur sulfurtransferase (reversible) (No1) (r_4323_REVNo1)
   2 L-methionine [mitochondrion] + Protein N6-(lipoyl)lysine [mitochondrion] + 2 5'-Deoxyadenosine [mitochondrion] + 5.2312e-08 prot_O13642 [cytoplasm] => 2 S-adenosyl-L-methionine [mitochondrion] + Protein N6-(octanoyl)lysine [mitochondrion] + 2 Sulfur donor [mitochondrion]
   Genes: LIPA_SCHPO

380. octanoyl-[acp]:sulfur sulfurtransferase (No1) (r_4324No1)
   octanoyl-ACP [mitochondrion] + 2 S-adenosyl-L-methionine [mitochondrion] + 2 Sulfur donor [mitochondrion] + 5.2312e-08 prot_O13642 [cytoplasm] => 2 L-methionine [mitochondrion] + Lipoyl-[acp] [mitochondrion] + 2 5'-Deoxyadenosine [mitochondrion]
   Genes: LIPA_SCHPO

381. octanoyl-[acp]:sulfur sulfurtransferase (reversible) (No1) (r_4324_REVNo1)
   2 L-methionine [mitochondrion] + Lipoyl-[acp] [mitochondrion] + 2 5'-Deoxyadenosine [mitochondrion] + 5.2312e-08 prot_O13642 [cytoplasm] => octanoyl-ACP [mitochondrion] + 2 S-adenosyl-L-methionine [mitochondrion] + 2 Sulfur donor [mitochondrion]
   Genes: LIPA_SCHPO

382. octanoyl-[acp]:protein N6-octanoyltransferase (No1) (r_4280No1)
   octanoyl-ACP [mitochondrion] + Apoprotein [mitochondrion] + 5.8851e-06 prot_O36017 [cytoplasm] => ACP1 [mitochondrion] + Protein N6-(octanoyl)lysine [mitochondrion]
   Genes: LIPB_SCHPO

383. octanoyl-[acp]:protein N6-octanoyltransferase (reversible) (No1) (r_4280_REVNo1)
   ACP1 [mitochondrion] + Protein N6-(octanoyl)lysine [mitochondrion] + 5.8851e-06 prot_O36017 [cytoplasm] => octanoyl-ACP [mitochondrion] + Apoprotein [mitochondrion]
   Genes: LIPB_SCHPO

384. lipoyl-[acp]:protein N6-lipoyltransferase (No1) (r_4281No1)
   Apoprotein [mitochondrion] + Lipoyl-[acp] [mitochondrion] + 5.8851e-06 prot_O36017 [cytoplasm] => ACP1 [mitochondrion] + Protein N6-(lipoyl)lysine [mitochondrion]
   Genes: LIPB_SCHPO

385. lipoyl-[acp]:protein N6-lipoyltransferase (reversible) (No1) (r_4281_REVNo1)
   ACP1 [mitochondrion] + Protein N6-(lipoyl)lysine [mitochondrion] + 5.8851e-06 prot_O36017 [cytoplasm] => Apoprotein [mitochondrion] + Lipoyl-[acp] [mitochondrion]
   Genes: LIPB_SCHPO

386. Thiamine thiazole synthase (Thiazole biosynthetic enzyme) (reversible) (No1) (r_4252_REVNo1)
   3 H2O + nicotinamide + ADP-5-ethyl-4-methylthiazole-2-carboxylate + 0.013889 prot_P40998 => L-glycine + NAD + Sulfur donor  (cytoplasm)
   Genes: THI4_SCHPO

387. glycine:oxygen oxidoreductase (deaminating);Aminoacetic acid:oxygen oxidoreductase (deaminating) (No1) (r_4737No1)
   H2O + L-glycine + oxygen + 1.1067e-05 prot_Q9Y7N4 => ammonium + glyoxylate + hydrogen peroxide  (cytoplasm)
   Genes: OXDA_SCHPO

388. Cys-Gly metallodipeptidase DUG1 (EC 3.4.13.-) (Deficient in utilization of glutathione protein 1) (GSH degradosomal complex subunit DUG1) (reversible) (No1) (r_4215_REVNo1)
   L-glycine + S-Substituted L-cysteine + 8.3417e-09 prot_Q9P6I2 => H2O + R-S-Cysteinylglycine  (cytoplasm)
   Genes: DUG1_SCHPO